Organism: Gossypium hirsutum
Source: MapMan bin assignment (PLAZA 5.0)

Genes assigned to this bin (2):
- Gohir.A03G216800
- Gohir.D02G238400

MapMan bin: Photosynthesis > photophosphorylation > photosystem I > PS-I complex > component PsaK
Identifier: 1.1.4.2.11
Parent bin: Photosynthesis > photophosphorylation > photosystem I > PS-I complex
